Organism: Mangrovibacterium marinum. Proteins placed by automatic annotation (unreviewed entries).

Sub-pathway: pyridoxine 5'-phosphate from D-erythrose 4-phosphate
Step 2 of 5: 4-phosphoerythronate dehydrogenase (EC 1.1.1.290). Genes: pdxB (C8N47_11613, A0A2T5BZ12)
  4-phospho-D-erythronate + NAD(+) = (R)-3-hydroxy-2-oxo-4-phosphooxybutanoate + NADH + H(+) [RHEA:18829]
Step 3 of 5: phosphoserine transaminase (EC 2.6.1.52). Genes: serC (C8N47_104107, A0A2T5C450)
  4-(phosphooxy)-L-threonine + 2-oxoglutarate = (R)-3-hydroxy-2-oxo-4-phosphooxybutanoate + L-glutamate [RHEA:16573]
  O-phospho-L-serine + 2-oxoglutarate = 3-phosphooxypyruvate + L-glutamate [RHEA:14329]
Step 5 of 5: pyridoxine 5'-phosphate synthase (EC 2.6.99.2). Genes: pdxJ (C8N47_10454, A0A2T5C3Z1)
  3-amino-2-oxopropyl phosphate + 1-deoxy-D-xylulose 5-phosphate = pyridoxine 5'-phosphate + phosphate + 2 H2O + H(+) [RHEA:15265]

Pathway: pyridoxine 5'-phosphate biosynthesis (cofactor biosynthesis) in Mangrovibacterium marinum.
